Organism: Fervidobacterium nodosum Rt17-B1. Proteins placed by automatic annotation (unreviewed entries).

Sub-pathway: CTP from UDP
Step 2 of 2: CTP synthase (glutamine hydrolyzing) (EC 6.3.4.2). Genes: pyrG (Fnod_0197, A7HJI1)
  UTP + L-glutamine + ATP + H2O = CTP + L-glutamate + ADP + phosphate + 2 H(+) [RHEA:26426]
  L-glutamine + H2O = L-glutamate + NH4(+) [RHEA:15889]
  UTP + NH4(+) + ATP = CTP + ADP + phosphate + 2 H(+) [RHEA:16597]

Pathway: CTP biosynthesis via de novo pathway (pyrimidine metabolism) in Fervidobacterium nodosum Rt17-B1.
